One subsystem of Path2Models BMID000000142580, a genome-scale metabolic model of Thermus sp. CCB_US3_UF1: 28 reactions and 54 genes.
The model assigns no subsystems; reactions are grouped by the KEGG pathway of their KEGG reaction, so a group may be only a fragment of its pathway. Arrows are two-way because the pipeline did not curate directions.

- ADP + phosphate + succinyl-CoA(5-) ⇌ CoA + succinate(2-) + ATP in the intracellular. Succinate:CoA ligase (ADP-forming) (EC 6.2.1.4, 6.2.1.5), encoded by TCCBUS3UF1_9050 or TCCBUS3UF1_9060. KEGG R00405.
- H(+) + succinate(2-) + FAD ⇌ H(+) + FADH2 + fumarate(2-) in the intracellular. Succinate:(acceptor) oxidoreductase (EC 1.3.5.1, 1.3.99.1), encoded by TCCBUS3UF1_16680 or TCCBUS3UF1_16690 or TCCBUS3UF1_16700 or TCCBUS3UF1_16710. KEGG R00408.
- H2O + fumarate(2-) ⇌ (S)-malate in the intracellular. (S)-malate hydro-lyase (fumarate-forming) (EC 4.2.1.2), encoded by TCCBUS3UF1_9260. KEGG R01082.
- H(+) + NADH(2-) + oxaloacetate ⇌ NAD(+) + (S)-malate in the intracellular. (S)-malate:NAD+ oxidoreductase (EC 1.1.1.299, 1.1.1.37, 1.1.1.38), encoded by TCCBUS3UF1_8010. KEGG R00342.
- succinyl-CoA(5-) + (S)-malate ⇌ (S)-malyl-CoA + succinate(2-) in the intracellular. succinyl-CoA:malate CoA-transferase (EC 2.8.3.-), encoded by TCCBUS3UF1_9050 or TCCBUS3UF1_9060. KEGG R00406.
- H(+) + NADH(2-) + acetoacetyl-CoA(4-) ⇌ (S)-3-hydroxybutanoyl-CoA(4-) + NAD(+) in the intracellular. (S)-3-Hydroxybutanoyl-CoA:NAD+ oxidoreductase (EC 1.1.1.157, 1.1.1.211, 1.1.1.35), encoded by TCCBUS3UF1_11710 or TCCBUS3UF1_9020. KEGG R01975.
- H2O + crotonoyl-CoA(4-) ⇌ (S)-3-hydroxybutanoyl-CoA(4-) in the intracellular. (S)-3-Hydroxybutanoyl-CoA hydro-lyase (EC 4.2.1.-, 4.2.1.116, 4.2.1.17, 4.2.1.55), encoded by TCCBUS3UF1_4500 or TCCBUS3UF1_17090. KEGG R03026.
- H(+) + NADH(2-) + (6R)-5,10-methylenetetrahydrofolate ⇌ 5-methyltetrahydrofolate(2-) + NAD(+) in the intracellular. 5-methyltetrahydrofolate:NAD+ oxidoreductase (EC 1.5.1.20), encoded by TCCBUS3UF1_21210. KEGG R07168.
- H2O + cis-aconitate(3-) ⇌ isocitrate(3-) in the intracellular. isocitrate hydro-lyase (cis-aconitate-forming) (EC 4.2.1.3), encoded by TCCBUS3UF1_14810. KEGG R01900.
- CO(2) + 2-oxoglutarate + NADPH ⇌ NADP(+) + isocitrate(3-) in the intracellular. Isocitrate:NADP+ oxidoreductase (decarboxylating) (EC 1.1.1.42), encoded by TCCBUS3UF1_16380 or TCCBUS3UF1_16390. KEGG R00267.
- H(+) + malonyl-CoA(5-) + NADPH ⇌ CoA + 3-oxopropanoate + NADP(+) in the intracellular. 3-oxopropanoate:NADP+ oxidoreductase (CoA-malonylating) (EC 1.2.1.-, 1.2.1.18, 1.2.1.75), encoded by TCCBUS3UF1_12760. KEGG R00740.
- (6R)-5,10-methylenetetrahydrofolate + NADP(+) ⇌ (6R)-5,10-methenyltetrahydrofolate + NADPH in the intracellular. 5,10-methylenetetrahydrofolate:NADP+ oxidoreductase (EC 1.5.1.5), encoded by TCCBUS3UF1_13860. KEGG R01220.
- H2O + (6R)-5,10-methenyltetrahydrofolate ⇌ H(+) + 10-formyltetrahydrofolate(2-) in the intracellular. 5,10-Methenyltetrahydrofolate 5-hydrolase (decyclizing) (EC 3.5.4.9, 6.3.4.3), encoded by TCCBUS3UF1_13860. KEGG R01655.
- ATP + formate + (6S)-5,6,7,8-tetrahydrofolate ⇌ 10-formyltetrahydrofolate(2-) + ADP + phosphate in the intracellular. Formate:tetrahydrofolate ligase (ADP-forming) (EC 3.5.4.9, 6.3.4.3), encoded by TCCBUS3UF1_20130 or TCCBUS3UF1_12600 or TCCBUS3UF1_8270. KEGG R00943.
- formate + NADP(+) ⇌ CO(2) + NADPH in the intracellular. formate:NADP+ oxidoreductase (EC 1.2.1.2, 1.2.1.43), encoded by TCCBUS3UF1_11960. KEGG R00134.
- 2 H(+) + CO(2) + 2 reduced ferredoxin + succinyl-CoA(5-) ⇌ CoA + 2 oxidized ferredoxin + 2-oxoglutarate in the intracellular. 2-oxoglutarate:ferredoxin oxidoreductase (decarboxylating) (EC 1.2.7.3), encoded by TCCBUS3UF1_100 or TCCBUS3UF1_110 or TCCBUS3UF1_20200 or TCCBUS3UF1_20210 or TCCBUS3UF1_20230 or TCCBUS3UF1_20460. KEGG R01197.
- H(+) + CO(2) + reduced ferredoxin + acetyl-CoA(4-) ⇌ CoA + oxidized ferredoxin + pyruvate in the intracellular. pyruvate:ferredoxin 2-oxidoreductase (CoA-acetylating) (EC 1.2.7.-, 1.2.7.1), encoded by TCCBUS3UF1_11200 or TCCBUS3UF1_11210 or TCCBUS3UF1_20200 or TCCBUS3UF1_20450 or TCCBUS3UF1_20460 or TCCBUS3UF1_2680 or TCCBUS3UF1_2690 or TCCBUS3UF1_11800. KEGG R01196.
- pyruvate + ATP + phosphate ⇌ H(+) + diphosphate(3-) + AMP + phosphoenolpyruvate in the intracellular. ATP:pyruvate,phosphate phosphotransferase (EC 2.7.9.1), encoded by TCCBUS3UF1_12320. KEGG R00206.
- H(+) + oxaloacetate + phosphate ⇌ CO(2) + H2O + phosphoenolpyruvate in the intracellular. phosphate:oxaloacetate carboxy-lyase (adding phosphate;phosphoenolpyruvate-forming) (EC 4.1.1.31), encoded by TCCBUS3UF1_10880 or TCCBUS3UF1_520. KEGG R00345.
- H2O + pyruvate + ATP ⇌ 2 H(+) + AMP + phosphoenolpyruvate + phosphate in the intracellular. ATP:pyruvate,water phosphotransferase (EC 2.7.9.2), encoded by TCCBUS3UF1_5440 or TCCBUS3UF1_11470 or TCCBUS3UF1_40. KEGG R00199.
- diphosphate(3-) + AMP + acetyl-CoA(4-) ⇌ CoA + acetate + ATP in the intracellular. Acetate:CoA ligase (AMP-forming) (EC 6.2.1.1), encoded by TCCBUS3UF1_14960 or TCCBUS3UF1_8370 or TCCBUS3UF1_8380 or TCCBUS3UF1_8390. KEGG R00235.
- H2O + cis-aconitate(3-) ⇌ citrate in the intracellular. citrate hydro-lyase (cis-aconitate-forming) (EC 4.2.1.3, 4.2.1.4), encoded by TCCBUS3UF1_14810. KEGG R01325.
- CoA + citrate + ATP ⇌ acetyl-CoA(4-) + oxaloacetate + ADP + phosphate in the intracellular. acetyl-CoA:oxaloacetate C-acetyltransferase [(pro-S)-carboxymethyl-forming, ADP-phosphorylating] (EC 2.3.3.8, 4.1.3.6), encoded by TCCBUS3UF1_18720. KEGG R00352.
- CoA + acetoacetyl-CoA(4-) ⇌ 2 acetyl-CoA(4-) in the intracellular. Acetyl-CoA:acetyl-CoA C-acetyltransferase (EC 2.3.1.16, 2.3.1.9), encoded by TCCBUS3UF1_8750. KEGG R00238.
- H(+) + malonyl-CoA(5-) + ADP + phosphate ⇌ acetyl-CoA(4-) + ATP + bicarbonate in the intracellular. Acetyl-CoA:carbon-dioxide ligase (ADP-forming) (EC 6.4.1.2), encoded by TCCBUS3UF1_13890 or TCCBUS3UF1_13900 or TCCBUS3UF1_19950 or TCCBUS3UF1_19960. KEGG R00742.
- succinyl-CoA(5-) ⇌ (R)-methylmalonyl-CoA(5-) in the intracellular. (R)-Methylmalonyl-CoA CoA-carbonylmutase (EC 5.4.99.2), encoded by TCCBUS3UF1_14440 or TCCBUS3UF1_14470 or TCCBUS3UF1_8410. KEGG R00833.
- (R)-methylmalonyl-CoA(5-) ⇌ (S)-methylmalonyl-CoA(5-) in the intracellular. Methylmalonyl-CoA epimerase (EC 5.1.99.1), encoded by TCCBUS3UF1_4200. KEGG R02765.
- H2O + acryloyl-CoA(4-) ⇌ 3-hydroxypropanoyl-CoA(4-) in the intracellular. 3-Hydroxypropionyl-CoA hydro-lyase (EC 4.2.1.116, 4.2.1.17), encoded by TCCBUS3UF1_4500. KEGG R03045.

Genes: TCCBUS3UF1_14960, TCCBUS3UF1_8370, TCCBUS3UF1_8380, TCCBUS3UF1_8390, TCCBUS3UF1_100, TCCBUS3UF1_110, TCCBUS3UF1_20200, TCCBUS3UF1_20210, TCCBUS3UF1_20230, TCCBUS3UF1_20460, TCCBUS3UF1_9050, TCCBUS3UF1_9060, TCCBUS3UF1_9260, TCCBUS3UF1_14810, TCCBUS3UF1_8010, TCCBUS3UF1_11710, TCCBUS3UF1_9020, TCCBUS3UF1_4500, TCCBUS3UF1_17090, TCCBUS3UF1_8750, TCCBUS3UF1_14440, TCCBUS3UF1_14470, TCCBUS3UF1_8410, TCCBUS3UF1_4200, TCCBUS3UF1_16380, TCCBUS3UF1_16390, TCCBUS3UF1_10880, TCCBUS3UF1_520, TCCBUS3UF1_12320, TCCBUS3UF1_5440, TCCBUS3UF1_11470, TCCBUS3UF1_40, TCCBUS3UF1_13890, TCCBUS3UF1_13900, TCCBUS3UF1_19950, TCCBUS3UF1_19960, TCCBUS3UF1_12760, TCCBUS3UF1_16680, TCCBUS3UF1_16690, TCCBUS3UF1_16700, TCCBUS3UF1_16710, TCCBUS3UF1_21210, TCCBUS3UF1_13860, TCCBUS3UF1_20130, TCCBUS3UF1_12600, TCCBUS3UF1_8270, TCCBUS3UF1_11200, TCCBUS3UF1_11210, TCCBUS3UF1_20450, TCCBUS3UF1_2680, TCCBUS3UF1_2690, TCCBUS3UF1_11800, TCCBUS3UF1_18720, TCCBUS3UF1_11960

Subsystem: Carbon fixation pathways in prokaryotes